Photosynthesis > photophosphorylation > photosystem II > assembly > psbJ/psbN-translation activator (LPE1)
Vaccinium macrocarpon, MapMan bin assignment (PLAZA 5.0)

Identifier: 1.1.1.3.20
Parent bin: Photosynthesis > photophosphorylation > photosystem II > assembly

Genes assigned to this bin (3):
- vmacro05902
- vmacro05904
- vmacro05905
